D-alanine biosynthesis in Streptomyces smaragdinus

Class: Amino-acid biosynthesis. Proteins placed by automatic annotation (unreviewed entries).

Sub-pathway: D-alanine from L-alanine
Step 1 of 1: alanine racemase (EC 5.1.1.1). Genes: alr (SRB5_66620, A0A7K0CSX1)
  L-alanine = D-alanine [RHEA:20249]
